# Efferocytosis - Corticium candelabrum
KEGG pathway cclm04148
Organism: Corticium candelabrum (Eukaryotes > Animals > other Metazoa > Poriferans)
Projected from a reference pathway through KEGG orthologs, so not all of it need apply to this organism.
Only part of this genome's gene assignments is listed here.
Class: Cellular Processes > Transport and catabolism

Interactions and regulation (reference wiring, genes placed by orthology)
- Key: -> activation, -| inhibition, => induced expression, =| repressed expression, --- binding, -+- dissociation, ..> indirect effect, -/- lost interaction, ... state change.
- 134187384 [ANO5]/134181875 [ANO7] ... Phosphatidylserine
- 134179723 [ITGB3] --- 134183772 [PTK2]
- 134192601 [MAP2K1] phosphorylates 134197020 [ERK]
- 134197020 [ERK] => 134185626 [ATP2A] (indirect effect)
- 134185626 [ATP2A] -| 134178246 [CAMK2]/134186714 [CAMK2] (indirect effect)
- 134193632 [RAB5C] --- 134180667 [VPS3] group (134180667 [VPS3], 134193755 [VPS8], 134195569 [VPS11], 134194962 [VPS16], 134192316 [VPS18], 134182085 [VPS33A])
- S-Adenosyl-L-methionine -> 134176713 [DNMT3]
- 134195569 [VPS11] group (134195569 [VPS11], 134194962 [VPS16], 134192316 [VPS18], 134182085 [VPS33A], 134198413 [VPS39], 134178817 [VPS41]) --- 134197121 [RAB7A]
- 134195369 [MAPKAPK2] ... 134184566 [ALOX5] (phosphorylation)

Genes
- 134184566: arachidonate 5-lipoxygenase [K00461; EC 1.13.11.34]
- 134179364: arginase [K01476; EC 3.5.3.1]
- 134192601: mitogen-activated protein kinase kinase 1 [K04368; EC 2.7.12.2]
- 134197020: mitogen-activated protein kinase 1-like [K04371; EC 2.7.11.24]
- 134196578: Ras-related C3 botulinum toxin substrate 1 [K04392]
- 134181214: C-crk adapter molecule crk [K04438]
- 134195369: mitogen-activated protein kinase-activated protein kinase 2 [K04443; EC 2.7.11.1]
- 134178246: calcium/calmodulin-dependent protein kinase type II subunit alpha-like [K04515; EC 2.7.11.17]
- 134186714: calcium/calmodulin-dependent protein kinase type II subunit alpha-like [K04515; EC 2.7.11.17]
- 134183886: sphingosine kinase [K04718; EC 2.7.1.91]
- 134183772: focal adhesion kinase 1 [K05725; EC 2.7.10.2]
- 134185626: P-type Ca2+ transporter type 2A [K05853; EC 7.2.2.10]
- 134178089: phospholipase A2 group XV-like [K06129; EC 3.1.1.5]
- 134179723: integrin beta 3 [K06493]
- 134182297: tyrosine-protein phosphatase non-receptor type 11 [K07293; EC 3.1.3.48]
- 134182203: MFS transporter, SP family, solute carrier family 2 (facilitated glucose transporter), member 1 [K07299]
- 134190563: Ras-related protein Rab-14 [K07881]
- 134193632: Ras-related protein Rab-5C [K07889]
- 134197121: Ras-related protein Rab-7A [K07897; EC 3.6.5.2]
- 134185600: calreticulin [K08057]
- 134179047: retinoid X receptor alpha [K08524]
- 134186280: carnitine O-palmitoyltransferase 1, liver isoform [K08765; EC 2.3.1.21]
- 134178764: engulfment and cell motility protein 1 [K12366]
- 134184091: calcium-independent phospholipase A2 [K16343; EC 3.1.1.4]
- 134176713: DNA (cytosine-5)-methyltransferase 3 [K17398; EC 2.1.1.37]
- 134187384: anoctamin-5 [K19480]
- 134181875: anoctamin-7 [K19501]
- 134180667: vacuolar protein sorting-associated protein 3 [K20177]
- 134193755: vacuolar protein sorting-associated protein 8 [K20178]
- 134195569: vacuolar protein sorting-associated protein 11 [K20179]
- 134194962: vacuolar protein sorting-associated protein 16 [K20180]
- 134192316: vacuolar protein sorting-associated protein 18 [K20181]
- 134182085: vacuolar protein sorting-associated protein 33A [K20182]
- 134198413: Vam6/Vps39-like protein vacuolar protein sorting-associated protein 39 [K20183]
- 134178817: vacuolar protein sorting-associated protein 41 [K20184]
- 134181580: cell cycle control protein 50 [K26935]
